Organism: Triticum aestivum
Source: MapMan bin assignment (PLAZA 5.0)

Genes assigned to this bin (7):
LOC123103161 LOC123105650 LOC123111354 LOC123113970 LOC123120374 LOC123125981 LOC123160748

MapMan bin: Secondary metabolism > phenolics > flavonoid biosynthesis > flavanones > chalcone isomerase
Identifier: 9.2.2.3.1
Parent bin: Secondary metabolism > phenolics > flavonoid biosynthesis > flavanones
